A KEGG organism pathway
Organism: Brevundimonas bullata (Prokaryotes > Bacteria > Alphaproteobacteria > Brevundimonas)
The steps and any description are KEGG's general ones. This genome's genes are matched to them by orthology.

Reaction sequence 1 (genes listed for only part of it)
1) Pyruvate => (R)-2-Methylmalate. Reaction R07399. No gene is listed for this step.
2) (R)-2-Methylmalate <=> 2-Methylmaleate. (R)-2-Methylmalate <=> 2-Methylmaleate + H2O (R03896, EC 4.2.1.35). Catalysed by 3-isopropylmalate/(R)-2-methylmalate dehydratase large subunit: leuC (U0030_16740); 3-isopropylmalate/(R)-2-methylmalate dehydratase small subunit: leuD (U0030_16735).
3) 2-Methylmaleate <=> D-erythro-3-Methylmalate. 2-Methylmaleate + H2O <=> D-erythro-3-Methylmalate (R03898, EC 4.2.1.35). Catalysed by 3-isopropylmalate/(R)-2-methylmalate dehydratase large subunit: leuC; 3-isopropylmalate/(R)-2-methylmalate dehydratase small subunit: leuD.
4) D-erythro-3-Methylmalate <=> 2-Oxobutanoate. 2-Oxobutanoate + CO2 + NADH + H+ <=> D-erythro-3-Methylmalate + NAD+ (R00994, EC 1.1.1.85). Catalysed by 3-isopropylmalate dehydrogenase: leuB (U0030_16730).

Further reactions
* Pyruvate => (S)-2-Acetolactate. (S)-2-Acetolactate + CO2 <=> 2 Pyruvate (R00226, EC 2.2.1.6). Catalysed by acetolactate synthase I/II/III large subunit: U0030_10980, U0030_13245, ilvG (U0030_16760); acetolactate synthase II small subunit: U0030_16755.
* Itaconate <=> Itaconyl-CoA. ATP + Itaconate + CoA <=> ADP + Orthophosphate + Itaconyl-CoA (R02404, EC 6.2.1.5). Catalysed by succinyl-CoA synthetase alpha subunit: sucD (U0030_16525); succinyl-CoA synthetase beta subunit: sucC (U0030_16515).
* Itaconyl-CoA <=> Itaconate. Succinyl-CoA + Itaconate <=> Succinate + Itaconyl-CoA (R02407, EC 2.8.3.-). Catalysed by itaconate CoA-transferase: U0030_14895.

The pathway described above: C5-Branched dibasic acid metabolism - Brevundimonas bullata
KEGG pathway bbul00660
Class: Metabolism > Carbohydrate metabolism
